Organism: Paracoccus suum. Proteins placed by automatic annotation (unreviewed entries).

Sub-pathway: N-formimidoyl-L-glutamate from L-histidine
Step 1 of 3: histidine ammonia-lyase (EC 4.3.1.3). Genes: hutH (DRW48_04325, A0A344PI15)
  L-histidine = trans-urocanate + NH4(+) [RHEA:21232]
Step 2 of 3: urocanate hydratase (EC 4.2.1.49). Genes: hutU (DRW48_04320, A0A344PI14)
  4-imidazolone-5-propanoate = trans-urocanate + H2O [RHEA:13101]
Step 3 of 3: imidazolonepropionase (EC 3.5.2.7). Genes: hutI (DRW48_04330, A0A344PI16)
  4-imidazolone-5-propanoate + H2O = N-formimidoyl-L-glutamate [RHEA:23660]

Pathway: L-histidine degradation into L-glutamate (amino-acid degradation) in Paracoccus suum.
